Organism: Spirodela polyrhiza
Source: MapMan bin assignment (PLAZA 5.0)

Genes assigned to this bin (1):
- Spipo4G0067700

MapMan bin: Lipid metabolism > lipid trafficking > endoplasmic reticulum-plastid lipid transfer > TGD lipid importer complex > ATPase component TGD3
Identifier: 5.8.2.2.3
Parent bin: Lipid metabolism > lipid trafficking > endoplasmic reticulum-plastid lipid transfer > TGD lipid importer complex
